A KEGG organism pathway
Organism: Listeria monocytogenes L312 (serotype 4b) (Prokaryotes > Bacteria > Bacilli > Listeria)
Projected from a reference pathway through KEGG orthologs, so not all of it need apply to this organism.

## Reactions
- Acetyl-CoA => Acetoacetyl-CoA. 2 Acetyl-CoA <=> CoA + Acetoacetyl-CoA (R00238, EC 2.3.1.9). Catalysed by acetyl-CoA C-acetyltransferase: LMOL312_1412.
- Hydrogen peroxide => Oxygen. 2 Hydrogen peroxide <=> Oxygen + 2 H2O (R00009, EC 1.11.1.6). Catalysed by catalase: kat (LMOL312_2753).
- Glycine => L-Serine. 5,10-Methylenetetrahydrofolate + Glycine + H2O <=> Tetrahydrofolate + L-Serine (R00945, EC 2.1.2.1). Catalysed by glycine hydroxymethyltransferase: glyA (LMOL312_2499).
- Glycine => Ammonia. Glycine + Tetrahydrofolate + NAD+ <=> 5,10-Methylenetetrahydrofolate + Ammonia + CO2 + NADH + H+ (R01221, EC 1.4.1.27). Catalysed by glycine cleavage system P protein (glycine dehydrogenase) subunit 1: gcvP1 (LMOL312_1345); glycine cleavage system P protein (glycine dehydrogenase) subunit 2: gcvP2 (LMOL312_1346); dihydrolipoyl dehydrogenase: pdhD (LMOL312_1056), LMOL312_1367; glycine cleavage system T protein (aminomethyltransferase): gcvT (LMOL312_1344); glycine cleavage system H protein: gcvH (LMOL312_2384).
- Acetyl-CoA + Oxaloacetate <=> Citrate. Citrate + CoA <=> Acetyl-CoA + H2O + Oxaloacetate (R00351, EC 2.3.3.1, 2.3.3.5). Catalysed by citrate synthase: citZ (LMOL312_1567).
- Citrate <=> cis-Aconitate. Citrate <=> cis-Aconitate + H2O (R01325, EC 4.2.1.3). Catalysed by aconitate hydratase: acnA (LMOL312_1643).
- cis-Aconitate <=> Isocitrate. Isocitrate <=> cis-Aconitate + H2O (R01900, EC 4.2.1.3). Catalysed by aconitate hydratase: acnA.
- Formate <=> CO2. Formate + NAD+ <=> H+ + CO2 + NADH (R00519, EC 1.17.1.9). Catalysed by formate dehydrogenase major subunit: fdhF (LMOL312_2545).
- L-Glutamate => L-Glutamine. ATP + L-Glutamate + Ammonia <=> ADP + Orthophosphate + L-Glutamine (R00253, EC 6.3.1.2). Catalysed by glutamine synthetase: glnA (LMOL312_1296).
- D-Glycerate => 2-Phospho-D-glycerate. D-Glycerate + ATP <=> 2-Phospho-D-glycerate + ADP (R08572, EC 2.7.1.165). Catalysed by glycerate 2-kinase: garK-1 (LMOL312_2703), garK-2 (LMOL312_2797).
- Acetate => Acetyl-CoA. ATP + Acetate + CoA <=> AMP + Diphosphate + Acetyl-CoA (R00235, EC 6.2.1.1). Catalysed by acetyl-CoA synthetase: acsA (LMOL312_2687).

## Compounds on the reference map, across all species
Oxygen; CO2; Ammonia; Pyruvate; Acetyl-CoA; L-Glutamate; 2-Oxoglutarate; Hydrogen peroxide; Acetate; Oxaloacetate; Glycine; Succinate; Glyoxylate; Formate; L-Glutamine; L-Serine; Succinyl-CoA; Propanoyl-CoA; Glycerone phosphate; Butanoyl-CoA; (S)-Malate; Citrate; Glycolate; Hydroxypyruvate; 3-Phospho-D-glycerate; Oxalate; D-Glycerate; Glycolaldehyde; Isocitrate; Oxalyl-CoA; Acetoacetyl-CoA; cis-Aconitate; meso-Tartaric acid; 2-Phospho-D-glycerate; (S)-Methylmalonyl-CoA; Formyl-CoA; Crotonoyl-CoA; Pentanoyl-CoA; (R,R)-Tartaric acid; Dihydroxyfumarate; 2-Phosphoglycolate; 4-Hydroxy-2-oxoglutarate; 2-Hydroxy-3-oxopropanoate; D-Ribulose 1,5-bisphosphate; (R)-Methylmalonyl-CoA; Ethylene glycol; Mesaconate; 3-Ethylmalate; 3-Oxalomalate; 3-Propylmalate; Formyl phosphate; 2-Hydroxy-3-oxoadipate; 2-Hydroxy-3-oxosuccinate; trans-2,3-Epoxysuccinate; (R)-3-Hydroxybutanoyl-CoA; L-threo-3-Methylaspartate; L-Malyl-CoA; L-erythro-3-Methylmalyl-CoA; 2-Methylfumaryl-CoA; N-Formylderivatives; (2S)-Ethylmalonyl-CoA; (2S)-Methylsuccinyl-CoA; (2R)-Ethylmalonyl-CoA; D-Ribulose 1-phosphate

The pathway described above: Glyoxylate and dicarboxylate metabolism - Listeria monocytogenes L312 (serotype 4b)
KEGG pathway lmol00630
Class: Metabolism > Carbohydrate metabolism

## Modules complete in this genome
- Glycine cleavage system (M00621)

## Related pathways
- Glycolysis / Gluconeogenesis; Citrate cycle (TCA cycle); Pentose phosphate pathway; Fatty acid degradation; Purine metabolism; Alanine, aspartate and glutamate metabolism; Glycine, serine and threonine metabolism; Pyruvate metabolism; Carbon fixation by Calvin cycle; Vitamin B6 metabolism; Nitrogen metabolism
